Organism: Rattus norvegicus (translated from human by orthology)
Evidence: text mining, prediction, high-throughput screens or automatic expansion of pathway diagrams; not curated as such by hand

Text-mined or predicted regulation:
1. Transcription factors without a cited paper, each regulates transcription of [this gene product]: A0A8I5ZMQ8, E2f4, Ets1, Spi1 [PAZAR, DoRothEA confidence D]; Snapc4, Terf2 [ReMap, DoRothEA confidence D]

Target: Vti1b
Identifier: P58200
Protein name: Vesicle transport through interaction with t-SNAREs homolog 1B